Organism: Homo sapiens
Evidence: text mining, prediction, high-throughput screens or automatic expansion of pathway diagrams; not curated as such by hand

Text-mined or predicted regulation:
- Transcription factors without a cited paper, each regulates transcription of [this gene product]: CTCF [ENCODE-proximal, PAZAR, DoRothEA confidence D]; E2F4, ETS1, FOXP1, TFAP2C [PAZAR, DoRothEA confidence D]; NRF1, RAD21, REST [ENCODE-proximal]

Target: EID2B
Identifier: Q96D98
Protein name: EP300-interacting inhibitor of differentiation 2B